# Lipid metabolism > glycerolipid biosynthesis > cardiolipin > cardiolipin synthase

Organism: Solanum lycopersicum
Source: MapMan bin assignment (PLAZA 5.0)

Genes assigned to this bin (1):
- LOC101257308 (cardiolipin synthase (CMP-forming), mitochondrial)

Identifier: 5.2.8.1
Parent bin: Lipid metabolism > glycerolipid biosynthesis > cardiolipin
